A KEGG organism pathway
Organism: Nocardioides sp. JS614 (Prokaryotes > Bacteria > Actinomycetota > Nocardioides)
Projected from a reference pathway through KEGG orthologs, so not all of it need apply to this organism.

Reaction sequence 1:
1. L-Aspartate => 4-Phospho-L-aspartate. ATP + L-Aspartate <=> ADP + 4-Phospho-L-aspartate (R00480, EC 2.7.2.4). Catalysed by aspartate kinase: Noca_0321.
2. 4-Phospho-L-aspartate => L-Aspartate 4-semialdehyde. L-Aspartate 4-semialdehyde + Orthophosphate + NADP+ <=> 4-Phospho-L-aspartate + NADPH + H+ (R02291, EC 1.2.1.11). Catalysed by aspartate-semialdehyde dehydrogenase: Noca_0322.
3. L-Aspartate 4-semialdehyde <=> L-Homoserine. L-Homoserine + NAD+ <=> L-Aspartate 4-semialdehyde + NADH + H+ (R01773, EC 1.1.1.3). Catalysed by homoserine dehydrogenase: Noca_1744. Alternatively: L-Homoserine + NADP+ <=> L-Aspartate 4-semialdehyde + NADPH + H+ (R01775, EC 1.1.1.3). Catalysed by homoserine dehydrogenase: Noca_1744.
4. L-Homoserine => O-Phospho-L-homoserine. ATP + L-Homoserine <=> ADP + O-Phospho-L-homoserine (R01771, EC 2.7.1.39). Catalysed by homoserine kinase: Noca_1746.
5. O-Phospho-L-homoserine => L-Threonine. O-Phospho-L-homoserine + H2O <=> L-Threonine + Orthophosphate (R01466, EC 4.2.3.1). Catalysed by threonine synthase: Noca_3987, Noca_1745, Noca_1628.

Reaction sequence 2:
1. 3-Phospho-D-glycerate <=> 3-Phosphonooxypyruvate. 3-Phospho-D-glycerate + NAD+ <=> 3-Phosphonooxypyruvate + NADH + H+ (R01513, EC 1.1.1.95). Catalysed by D-3-phosphoglycerate dehydrogenase / 2-oxoglutarate reductase: Noca_3951, Noca_3385.
2. 3-Phosphonooxypyruvate <=> O-Phospho-L-serine. O-Phospho-L-serine + 2-Oxoglutarate <=> 3-Phosphonooxypyruvate + L-Glutamate (R04173, EC 2.6.1.52). Catalysed by phosphoserine aminotransferase: Noca_0730.
3. O-Phospho-L-serine => L-Serine. O-Phospho-L-serine + H2O <=> L-Serine + Orthophosphate (R00582, EC 3.1.3.3). Catalysed by phosphoserine phosphatase: Noca_2574.

Reaction sequence 3:
1. Glycine + Lipoylprotein <=> [Protein]-S8-aminomethyldihydrolipoyllysine + CO2 (R03425, EC 1.4.4.2). Catalysed by glycine cleavage system P protein (glycine dehydrogenase): Noca_2709.
2. [Protein]-S8-aminomethyldihydrolipoyllysine + Tetrahydrofolate <=> Dihydrolipoylprotein + 5,10-Methylenetetrahydrofolate + Ammonia (R04125, EC 2.1.2.10). Catalysed by glycine cleavage system T protein (aminomethyltransferase): Noca_2307.
3. Dihydrolipoylprotein => Lipoylprotein. Dihydrolipoylprotein + NAD+ <=> Lipoylprotein + NADH + H+ (R03815, EC 1.8.1.4). Catalysed by dihydrolipoyl dehydrogenase: Noca_3518, Noca_2304.
4. From the substrate of step 2: Glycine + Tetrahydrofolate => Ammonia + 5,10-Methylenetetrahydrofolate. Glycine + Tetrahydrofolate + NAD+ <=> 5,10-Methylenetetrahydrofolate + Ammonia + CO2 + NADH + H+ (R01221, EC 1.4.1.27). Catalysed by glycine cleavage system P protein (glycine dehydrogenase): Noca_2709; dihydrolipoyl dehydrogenase: Noca_3518, Noca_2304; glycine cleavage system T protein (aminomethyltransferase): Noca_2307; glycine cleavage system H protein: Noca_2714.

Further reactions:
* Glycine <=> L-Serine. 5,10-Methylenetetrahydrofolate + Glycine + H2O <=> Tetrahydrofolate + L-Serine (R00945, EC 2.1.2.1). Catalysed by glycine hydroxymethyltransferase: Noca_2352.
* L-Serine => Pyruvate. L-Serine <=> Pyruvate + Ammonia (R00220, EC 4.3.1.19). Catalysed by threonine dehydratase: Noca_0979.
* L-Serine + L-Homocysteine => L-Cystathionine. L-Serine + L-Homocysteine <=> L-Cystathionine + H2O (R01290, EC 4.2.1.22). Catalysed by cystathionine beta-synthase: Noca_0939.
* Betaine aldehyde => Betaine. Betaine aldehyde + NAD+ + H2O <=> Betaine + NADH + 2 H+ (R02565, EC 1.2.1.8). Catalysed by betaine-aldehyde dehydrogenase: Noca_3222.
* Betaine aldehyde => Betaine. Betaine aldehyde + NADP+ + H2O <=> Betaine + NADPH + 2 H+ (R02566, EC 1.2.1.8). Catalysed by betaine-aldehyde dehydrogenase: Noca_3222.
* L-Threonine <=> Glycine. L-Threonine <=> Glycine + Acetaldehyde (R00751, EC 4.1.2.48). Catalysed by threonine aldolase: Noca_3094.
* Glycine => Glyoxylate. Glycine + H2O + Oxygen <=> Glyoxylate + Ammonia + Hydrogen peroxide (R00366, EC 1.4.3.3). Catalysed by D-amino-acid oxidase: Noca_1780.
* Glycine <=> L-2-Amino-3-oxobutanoic acid. Acetyl-CoA + Glycine <=> CoA + L-2-Amino-3-oxobutanoic acid (R00371, EC 2.3.1.29). Catalysed by glycine C-acetyltransferase: Noca_3756.
* Aminoacetone => Methylglyoxal. Aminoacetone + H2O + Oxygen <=> Methylglyoxal + Ammonia + Hydrogen peroxide (R02529, EC 1.4.3.4). Catalysed by monoamine oxidase: Noca_0389, Noca_4000.
* Glycine <=> Glyoxylate. Glycine + 2-Oxoglutarate <=> Glyoxylate + L-Glutamate (R00372, EC 2.6.1.44). Catalysed by alanine-glyoxylate transaminase / serine-glyoxylate transaminase / serine-pyruvate transaminase: Noca_3274.
* Glycine <=> L-Allothreonine. L-Allothreonine <=> Glycine + Acetaldehyde (R06171, EC 4.1.2.48). Catalysed by threonine aldolase: Noca_3094.
* L-Threonine => 2-Oxobutanoate. L-Threonine <=> 2-Oxobutanoate + Ammonia (R00996, EC 4.3.1.19). Catalysed by threonine dehydratase: Noca_0979.
* L-Threonine => L-2-Amino-3-oxobutanoic acid. L-Threonine + NAD+ <=> L-2-Amino-3-oxobutanoic acid + NADH + H+ (R01465, EC 1.1.1.103). Catalysed by threonine 3-dehydrogenase: Noca_3757.
* L-Serine <=> Hydroxypyruvate. L-Serine + Pyruvate <=> Hydroxypyruvate + L-Alanine (R00585, EC 2.6.1.51). Catalysed by alanine-glyoxylate transaminase / serine-glyoxylate transaminase / serine-pyruvate transaminase: Noca_3274.
* L-Serine <=> Glycine. L-Serine + Glyoxylate <=> Hydroxypyruvate + Glycine (R00588, EC 2.6.1.45). Catalysed by alanine-glyoxylate transaminase / serine-glyoxylate transaminase / serine-pyruvate transaminase: Noca_3274.
* L-Serine => L-Cysteine. L-Serine + Hydrogen sulfide <=> L-Cysteine + H2O (R00891, EC 4.2.1.22). Catalysed by cystathionine beta-synthase: Noca_0939.
* L-Serine => L-Tryptophan. L-Serine + Indoleglycerol phosphate <=> L-Tryptophan + D-Glyceraldehyde 3-phosphate + H2O (R02722, EC 4.2.1.20). Catalysed by tryptophan synthase alpha chain: Noca_3025; tryptophan synthase beta chain: Noca_3026; tryptophan synthase beta chain: Noca_3949.
* D-Glycerate => 2-Phospho-D-glycerate. D-Glycerate + ATP <=> 2-Phospho-D-glycerate + ADP (R08572, EC 2.7.1.165). Catalysed by glycerate 2-kinase: Noca_1163, Noca_3147.
* 2-Phospho-D-glycerate <=> 3-Phospho-D-glycerate (R01518, EC 5.4.2.11). Catalysed by 2,3-bisphosphoglycerate-dependent phosphoglycerate mutase: Noca_4043.

Compounds on the reference map, across all species:
CO2; Ammonia; Pyruvate; Glycine; Glyoxylate; L-Aspartate; L-Serine; L-Tryptophan; L-Cysteine; Tetrahydrofolate; 2-Oxobutanoate; Choline; 5,10-Methylenetetrahydrofolate; Hydroxypyruvate; L-Threonine; 3-Phospho-D-glycerate; Sarcosine; D-Glycerate; L-Homoserine; Creatine; 5-Aminolevulinate; L-Aspartate 4-semialdehyde; Methylglyoxal; Betaine aldehyde; Guanidinoacetate; 2-Phospho-D-glycerate; Betaine; D-Serine; 1,3-Diaminopropane; O-Phospho-L-serine; N,N-Dimethylglycine; O-Phospho-L-homoserine; [Protein]-S8-aminomethyldihydrolipoyllysine; Aminoacetone; Lipoylprotein; L-Cystathionine; Phosphatidylserine; Dihydrolipoylprotein; 4-Phospho-L-aspartate; (R)-1-Aminopropan-2-ol; 3-Phosphonooxypyruvate; L-2,4-Diaminobutanoate; L-2-Amino-3-oxobutanoic acid; L-Allothreonine; Ectoine; N(gamma)-Acetyldiaminobutyrate; 5-Hydroxyectoine; N(alpha)-Acetyl-L-2,4-diaminobutyrate

Name of this pathway: Glycine, serine and threonine metabolism - Nocardioides sp. JS614
KEGG pathway nca00260
Class: Metabolism > Amino acid metabolism

Serine is derived from 3-phospho-D-glycerate, an intermediate of glycolysis, and glycine is derived from serine. Threonine is an essential amino acid, which animals cannot synthesize. In bacteria and plants, threonine is derived from aspartate.

Modules complete in this genome:
* Serine biosynthesis, glycerate-3P => serine (M00020)
* Threonine biosynthesis, aspartate => homoserine => threonine (M00018)
* Glycine cleavage system (M00621)

Related pathways:
* Glycolysis / Gluconeogenesis; Citrate cycle (TCA cycle); Purine metabolism; Alanine, aspartate and glutamate metabolism; Cysteine and methionine metabolism; Valine, leucine and isoleucine biosynthesis; Lysine biosynthesis; Arginine and proline metabolism; Cyanoamino acid metabolism; D-Amino acid metabolism; Glycerophospholipid metabolism; Sphingolipid metabolism; Pyruvate metabolism; Glyoxylate and dicarboxylate metabolism; Propanoate metabolism; Methane metabolism; Porphyrin metabolism; Sulfur metabolism
